Organism: Candidatus Pelagibacter giovannonii. Proteins placed by automatic annotation (unreviewed entries).

Sub-pathway: L-tryptophan from chorismate
Step 1 of 5: anthranilate synthase (EC 4.1.3.27). Genes: trpE (E5R92_01365, A0A6H1Q162)
  chorismate + L-glutamine = anthranilate + pyruvate + L-glutamate + H(+) [RHEA:21732]
Step 2 of 5: anthranilate phosphoribosyltransferase (EC 2.4.2.18). Genes: trpD (E5R92_01375, A0A6H1Q0U3)
  N-(5-phospho-beta-D-ribosyl)anthranilate + diphosphate = 5-phospho-alpha-D-ribose 1-diphosphate + anthranilate [RHEA:11768]
Step 3 of 5: phosphoribosylanthranilate isomerase (EC 5.3.1.24). Genes: trpF (E5R92_03730, A0A6H1Q1U3)
  N-(5-phospho-beta-D-ribosyl)anthranilate = 1-(2-carboxyphenylamino)-1-deoxy-D-ribulose 5-phosphate [RHEA:21540]
Step 4 of 5: indole-3-glycerol-phosphate synthase (EC 4.1.1.48). Genes: E5R92_01380 (A0A6H1Q2T3)
  1-(2-carboxyphenylamino)-1-deoxy-D-ribulose 5-phosphate + H(+) = (1S,2R)-1-C-(indol-3-yl)glycerol 3-phosphate + CO2 + H2O [RHEA:23476]
Step 5 of 5: tryptophan synthase (EC 4.2.1.20). Genes: trpA (E5R92_03740, A0A6H1Q239)
  (1S,2R)-1-C-(indol-3-yl)glycerol 3-phosphate + L-serine = D-glyceraldehyde 3-phosphate + L-tryptophan + H2O [RHEA:10532]

Pathway: L-tryptophan biosynthesis (amino-acid biosynthesis) in Candidatus Pelagibacter giovannonii.
